L-threonine biosynthesis in Methanoculleus taiwanensis

Class: Amino-acid biosynthesis. Proteins placed by automatic annotation (unreviewed entries).

Sub-pathway: L-threonine from L-aspartate
Step 1 of 5: aspartate kinase (EC 2.7.2.4). Genes: ABH15_01800 (A0A498H332)
  L-aspartate + ATP = 4-phospho-L-aspartate + ADP [RHEA:23776]
Step 5 of 5: threonine synthase (EC 4.2.3.1). Genes: ABH15_06520 (A0A498GZS6)
  O-phospho-L-homoserine + H2O = L-threonine + phosphate [RHEA:10840]

Not placed at a step:
Other members. Genes: ABH15_11045 (A0A498GYX6), ABH15_11830 (A0A498H0P0)
